Polyamine metabolism > polyamine degradation > FAD-dependent polyamine oxidase activities > cytosolic polyamine oxidase (PAO1)
Physcomitrium patens, MapMan bin assignment (PLAZA 5.0)

Identifier: 8.5.2.1
Parent bin: Polyamine metabolism > polyamine degradation > FAD-dependent polyamine oxidase activities

Genes assigned to this bin (1):
- Pp3c19_16810
